# Starch and sucrose metabolism - Mytilus californianus (California mussel)
KEGG pathway mcaf00500
Organism: Mytilus californianus (California mussel) (Eukaryotes > Animals > other Protostomes > Mollusks)
Projected from a reference pathway through KEGG orthologs, so not all of it need apply to this organism.
Class: Metabolism > Carbohydrate metabolism

Glycogen degradation, glycogen => glucose-6P (module M00855, complete in this genome):
1. Starch => D-Glucose 1-phosphate. Starch + Orthophosphate <=> Amylose + D-Glucose 1-phosphate (R02111, EC 2.4.1.1). Catalysed by glycogen phosphorylase: 127698859, 127724650; glycogen debranching enzyme: 127727093.
2. D-Glucose 1-phosphate <=> D-Glucose 6-phosphate (R08639, EC 5.4.2.2). Catalysed by phosphoglucomutase: 127737604.

Glycogen biosynthesis, glucose-1P => glycogen/starch (module M00854, partly present):
1. D-Glucose 1-phosphate => UDP-glucose. UTP + D-Glucose 1-phosphate <=> Diphosphate + UDP-glucose (R00289, EC 2.7.7.9). Catalysed by UTP--glucose-1-phosphate uridylyltransferase: 127698661.
2. UDP-glucose => Amylose. UDP-glucose + Amylose <=> UDP + Amylose (R00292, EC 2.4.1.11). Catalysed by glycogen synthase: 127706942.
3. From the substrate of step 1: D-Glucose 1-phosphate => ADP-glucose. Reaction R00948. No gene is listed for this step.
4. ADP-glucose => Amylose. Reaction R02421. No gene is listed for this step.
5. Amylose <=> Starch (R02110, EC 2.4.1.18). Catalysed by 1,4-alpha-glucan branching enzyme: 127704760.

Further reactions:
- D-Glucose => D-Glucose 6-phosphate. ATP + D-Glucose <=> ADP + D-Glucose 6-phosphate (R00299, EC 2.7.1.1). Catalysed by hexokinase: 127725676, 127735482, 127735484.
- alpha,alpha-Trehalose => D-Glucose. alpha,alpha-Trehalose + H2O <=> 2 D-Glucose (R00010, EC 3.2.1.28). Catalysed by alpha,alpha-trehalase: 127701024.
- D-Glucose 6-phosphate <=> D-Fructose 6-phosphate (R00771, EC 5.3.1.9). Catalysed by glucose-6-phosphate isomerase: 127701834.
- Cellobiose => D-Glucose. Cellobiose + H2O <=> 2 D-Glucose (R00306, EC 3.2.1.21). Catalysed by beta-glucosidase: 127725478, 127725479.
- Cellulose => Cellodextrin. Cellulose + H2O <=> Cellulose + Cellodextrin (R11307, EC 3.2.1.4). Catalysed by endoglucanase: 127719923, 127722247, 127722248, 127730932.
- Cellodextrin => Cellobiose + D-Glucose. Cellodextrin + (n-2) H2O <=> (n-2) D-Glucose + Cellobiose (R02887, EC 3.2.1.21). Catalysed by beta-glucosidase: 127725478, 127725479.
- Cellodextrin <=> Cellobiose (R11308, EC 3.2.1.4). Catalysed by endoglucanase: 127719923, 127722247, 127722248, 127730932.
- Starch => D-Glucose. Starch + H2O <=> D-Glucose + Starch (R01790, EC 3.2.1.3). Catalysed by maltase-glucoamylase: 127728081.
- Starch <=> Dextrin + Maltose (R02112, EC 3.2.1.1). Catalysed by alpha-amylase: 127713984, 127726036, 127736782.
- Maltose => D-Glucose. Maltose + H2O <=> 2 D-Glucose (R00028, EC 3.2.1.20). Catalysed by maltase-glucoamylase: 127728081; lysosomal alpha-glucosidase: 127699987, 127702881.
- Dextrin => D-Glucose. Dextrin + H2O <=> D-Glucose + Dextrin (R01791, EC 3.2.1.3). Catalysed by maltase-glucoamylase: 127728081.
- Maltodextrin => Maltose. Maltodextrin + H2O <=> Maltose (R11262, EC 3.2.1.1). Catalysed by alpha-amylase: 127713984, 127726036, 127736782.
- Sucrose => D-Glucose + D-Fructose. Sucrose + H2O <=> D-Fructose + D-Glucose (R00801, EC 3.2.1.20). Catalysed by maltase-glucoamylase: 127728081; lysosomal alpha-glucosidase: 127699987, 127702881.
- D-Fructose => D-Fructose 6-phosphate. ATP + D-Fructose <=> ADP + D-Fructose 6-phosphate (R00760, EC 2.7.1.1). Catalysed by hexokinase: 127725676, 127735482, 127735484.
- beta-D-Glucoside => D-Glucose. beta-D-Glucoside + H2O <=> D-Glucose + ROH (R03527, EC 3.2.1.21). Catalysed by beta-glucosidase: 127725478, 127725479.

Other genes on the map:
- 127736673: phosphopentomutase-like [K15779; EC 5.4.2.2, 5.4.2.7]

Modules complete in this genome:
- Glycogen degradation, glycogen => glucose-6P (M00855)
